Purine metabolism in Pseudomonas taeanensis MS 3
Subsystem of EMBL GEMs Pseudomonas taeanensis MS 3, a genome-scale metabolic model of Pseudomonas taeanensis MS 3. It holds 3 reactions.
The model file names no subsystems; reactions are grouped by the subsystem or pathway that their identifiers have in BiGG, VMH, KEGG or MetaCyc, so a group may be only a fragment of its pathway.

1. Deoxyadenosine kinase, EC 2.7.1.76
   ATP + Deoxyadenosine → ADP + DAMP + H+  (cytosol)

2. Deoxyguanosine kinase, EC 2.7.1.113, 2.7.1.145, 2.7.1.74
   ATP + Deoxyguanosine → ADP + DGMP + H+  (cytosol)

3. Nucleoside diphosphate kinase  ATPIDP, EC 2.7.4.6
   ATP + IDP → ADP + ITP  (cytosol)